Regulon: Vradi02g04960 targets (part 2 of 3)
Species: Vigna radiata
Database: PlantRegMap
Method: promoter scan with the factor's binding motif, no further support

Genes with the motif in their promoter, continued:
Vradi01g09530, Vradi08g03880, Vradi01g04860, Vradi11g09870, Vradi02g12020, Vradi10g06830, Vradi07g18400, Vradi01g10680, Vradi07g02620, Vradi0246s00090, Vradi11g12190, Vradi09g01370, Vradi07g15780, Vradi08g08800, Vradi05g10380, Vradi08g01970, Vradi04g07480, Vradi07g28740, Vradi02g07430, Vradi06g12470, Vradi10g04640, Vradi07g11040, Vradi06g06000, Vradi09g03820, Vradi0209s00040,
Vradi05g16450, Vradi10g06040, Vradi05g18080, Vradi04g00630, Vradi07g15270, Vradi07g03060, Vradi03g00650, Vradi07g27940, Vradi0051s00600, Vradi08g22650, Vradi03g03780, Vradi09g09810, Vradi08g12030, Vradi08g02240, Vradi03g06940, Vradi06g16470, Vradi01g11840, Vradi08g16880, Vradi08g22080, Vradi08g19530, Vradi11g08220, Vradi08g14790, Vradi0190s00350, Vradi11g09730, Vradi08g22680,
Vradi02g02950, Vradi0215s00210, Vradi03g03990, Vradi05g05370, Vradi08g04050, Vradi10g01110, Vradi0043s00530, Vradi05g17130, Vradi06g01710, Vradi0183s00050, Vradi01g14430, Vradi11g01230, Vradi08g14330, Vradi05g08220, Vradi11g12910, Vradi05g03250, Vradi04g04220, Vradi03g05520, Vradi07g26680, Vradi07g22390, Vradi05g15460, Vradi10g08480, Vradi07g27310, Vradi07g23800, Vradi08g17580,
Vradi08g00570, Vradi08g19920, Vradi0086s00120, Vradi0388s00020, Vradi03g01020, Vradi08g13750, Vradi11g08190, Vradi01g05960, Vradi03g05980, Vradi02g08730, Vradi02g14050, Vradi07g14580, Vradi0221s00120, Vradi10g06140, Vradi07g00720, Vradi08g18360, Vradi07g21490, Vradi08g19300, Vradi07g26660, Vradi0289s00050, Vradi01g06380, Vradi06g16190, Vradi11g12800, Vradi08g04590, Vradi0153s00420,
Vradi04g05460, Vradi08g05970, Vradi10g00710, Vradi0363s00030, Vradi02g03680, Vradi05g11040, Vradi01g00390, Vradi06g11660, Vradi04g10280, Vradi04g01960, Vradi0194s00100, Vradi0023s00510, Vradi0278s00050, Vradi11g04440, Vradi0007s02360, Vradi09g06840, Vradi01g08800, Vradi0434s00010, Vradi11g02470, Vradi08g05160, Vradi04g10010, Vradi07g22940, Vradi08g09380, Vradi06g08880, Vradi08g09720,
Vradi05g10000, Vradi06g10020, Vradi09g06000, Vradi04g05510, Vradi06g13970, Vradi06g09330, Vradi08g17930, Vradi01g09650, Vradi10g06480, Vradi01g11450, Vradi07g26200, Vradi10g02550, Vradi07g13700, Vradi03g03980, Vradi05g18640, Vradi09g07770, Vradi11g01030, Vradi10g03830, Vradi07g28960, Vradi03g06970, Vradi07g25630, Vradi07g17800, Vradi07g09320, Vradi07g10240, Vradi08g17710,
Vradi08g05660, Vradi04g03040, Vradi06g06950, Vradi07g11810, Vradi07g16530, Vradi08g10000, Vradi05g10240, Vradi10g07370, Vradi02g00950, Vradi0421s00130, Vradi11g05050, Vradi07g24240, Vradi08g18940, Vradi05g17190, Vradi0170s00070, Vradi05g14500, Vradi08g11950, Vradi0553s00030, Vradi0259s00020, Vradi07g04620, Vradi09g06560, Vradi08g02510, Vradi06g14460, Vradi09g06590, Vradi11g04670,
Vradi0129s00070, Vradi0048s00340, Vradi06g05780, Vradi04g07000, Vradi03g07560, Vradi05g15020, Vradi08g19780, Vradi11g07440, Vradi05g14220, Vradi10g13290, Vradi08g22520, Vradi05g14770, Vradi03g10010, Vradi08g06760, Vradi05g04080, Vradi02g08850, Vradi0083s00480, Vradi06g09190, Vradi0007s01670, Vradi08g22490, Vradi09g09360, Vradi04g08040, Vradi0341s00010, Vradi10g03270, Vradi05g04720,
Vradi07g31440, Vradi07g01010, Vradi06g12530, Vradi0154s00280, Vradi04g05810, Vradi06g13080, Vradi07g10960, Vradi02g06090, Vradi09g01000, Vradi02g06700, Vradi0108s00030, Vradi05g19930, Vradi07g09790, Vradi04g06020, Vradi0169s00290, Vradi07g01880, Vradi03g00940, Vradi0048s00370, Vradi04g06100, Vradi08g09790, Vradi01g11080, Vradi05g17630, Vradi01g07050, Vradi01g14560, Vradi05g05660,
Vradi06g10450, Vradi01g01670, Vradi02g07240, Vradi06g05420, Vradi0043s00660, Vradi07g16120, Vradi10g06110, Vradi04g05200, Vradi07g29070, Vradi10g12230, Vradi07g10720, Vradi03g04570, Vradi06g02490, Vradi0134s00080, Vradi05g23470, Vradi05g13950, Vradi07g04720, Vradi05g01010, Vradi0153s00400, Vradi11g09500, Vradi01g13950, Vradi08g11170, Vradi0194s00110, Vradi09g01350, Vradi04g02780,
Vradi04g00960, Vradi06g10150, Vradi09g06100, Vradi07g19060, Vradi02g04650, Vradi06g06680, Vradi0259s00060, Vradi09g00910, Vradi03g05640, Vradi07g13250, Vradi10g00950, Vradi0332s00060, Vradi04g07840, Vradi0305s00100, Vradi0137s00060, Vradi05g11720, Vradi09g02860, Vradi05g01430, Vradi0223s00230, Vradi07g04150, Vradi0265s00030, Vradi07g13070, Vradi05g13740, Vradi0070s00370, Vradi0153s00080,
Vradi11g01860, Vradi0160s00150, Vradi01g10730, Vradi0312s00020, Vradi03g01250, Vradi07g00570, Vradi02g08400, Vradi06g06720, Vradi0171s00100, Vradi07g18220, Vradi0367s00020, Vradi01g00700, Vradi03g09010, Vradi0253s00010, Vradi07g12110, Vradi10g05780, Vradi0223s00020, Vradi08g10650, Vradi0259s00030, Vradi06g15500, Vradi03g09490, Vradi02g08660, Vradi0122s00310, Vradi04g09380, Vradi04g11020,
Vradi08g04950, Vradi10g11660, Vradi08g07910, Vradi07g22990, Vradi06g08650, Vradi0179s00130, Vradi01g05470, Vradi0223s00310, Vradi02g13190, Vradi0223s00290, Vradi06g12930, Vradi04g01660, Vradi01g05040, Vradi11g03330, Vradi07g25530, Vradi0184s00180, Vradi0324s00010, Vradi05g18860, Vradi08g10140, Vradi09g03400, Vradi04g04330, Vradi01g14180, Vradi01g04770, Vradi02g07410, Vradi05g04070,
Vradi07g09580, Vradi05g10350, Vradi07g10080, Vradi08g21690, Vradi08g05690, Vradi06g08100, Vradi0367s00010, Vradi10g01770, Vradi11g05960, Vradi02g10440, Vradi05g07120, Vradi07g11410, Vradi11g09420, Vradi08g12340, Vradi06g10520, Vradi08g06320, Vradi08g20950, Vradi10g07020, Vradi01g07120, Vradi05g21200, Vradi06g13470, Vradi09g04290, Vradi10g07230, Vradi0871s00020, Vradi08g21050,
Vradi01g10390, Vradi05g07380, Vradi08g10480, Vradi04g05930, Vradi0023s00960, Vradi0246s00150, Vradi07g00590, Vradi08g19350, Vradi03g02220, Vradi0043s00020, Vradi0212s00100, Vradi02g01590, Vradi04g03210, Vradi07g18210, Vradi10g11390, Vradi08g15050, Vradi11g08630, Vradi07g19800, Vradi07g02490, Vradi03g02270, Vradi09g01460, Vradi03g04560, Vradi01g04120, Vradi07g30030, Vradi05g05420,
Vradi03g04630, Vradi03g06010, Vradi0394s00080, Vradi09g09860, Vradi04g05330, Vradi02g04040, Vradi07g15680, Vradi05g07640, Vradi0171s00050, Vradi0417s00060, Vradi08g02330, Vradi04g11290, Vradi01g01360, Vradi0153s00390, Vradi0183s00040, Vradi04g02360, Vradi08g18310, Vradi10g13210, Vradi01g08940, Vradi02g03040, Vradi0215s00320, Vradi02g06410, Vradi09g07950, Vradi08g09820, Vradi02g12600,
Vradi07g21220, Vradi02g01960, Vradi11g01570, Vradi02g04440, Vradi10g11630, Vradi11g04360, Vradi07g10430, Vradi08g05420, Vradi11g02180, Vradi0091s00160, Vradi06g11650, Vradi0051s00120, Vradi04g11170, Vradi04g05110, Vradi0405s00040, Vradi08g19570, Vradi01g01100, Vradi0091s00220, Vradi05g15760, Vradi09g05910, Vradi06g12450, Vradi08g18150, Vradi02g10150, Vradi0007s01600, Vradi07g04480,
Vradi02g02840, Vradi0161s00220, Vradi08g14530, Vradi05g11460, Vradi03g06260, Vradi0183s00150, Vradi07g24770, Vradi07g24110, Vradi08g18240, Vradi08g10930, Vradi08g21640, Vradi02g05840, Vradi08g00320, Vradi10g07520, Vradi08g16270, Vradi05g14180, Vradi07g04350, Vradi0023s00910, Vradi02g11380, Vradi01g05770, Vradi05g08590, Vradi0294s00060, Vradi04g11430, Vradi0312s00010, Vradi07g22230,
Vradi0147s00020, Vradi0385s00070, Vradi05g16460, Vradi0233s00060, Vradi02g10480, Vradi0284s00020, Vradi0239s00110, Vradi03g07140, Vradi03g04990, Vradi0380s00090, Vradi07g27050, Vradi07g22620, Vradi07g02780, Vradi08g17120, Vradi06g10040, Vradi06g15150, Vradi0215s00300, Vradi10g01140, Vradi05g16320, Vradi06g04350, Vradi05g09050, Vradi03g08930, Vradi09g09480, Vradi08g01710, Vradi04g05600,
Vradi02g06660, Vradi04g01280, Vradi09g01970, Vradi09g00190, Vradi04g09660, Vradi04g11310, Vradi07g22900, Vradi0445s00020, Vradi05g07530, Vradi10g11350, Vradi10g00750, Vradi0108s00120, Vradi09g02680, Vradi10g01890, Vradi07g02100, Vradi07g03280, Vradi10g04960, Vradi03g07310, Vradi10g07680, Vradi06g11640, Vradi0070s00120, Vradi11g08290, Vradi08g13160, Vradi02g00640, Vradi05g10760,
Vradi08g22730, Vradi04g03980, Vradi02g05930, Vradi06g03460, Vradi0198s00210, Vradi08g21910, Vradi1495s00010, Vradi0357s00080, Vradi10g02090, Vradi01g04450, Vradi0161s00420, Vradi06g08940, Vradi08g15970, Vradi10g10270, Vradi01g08300, Vradi08g19430, Vradi07g01550, Vradi0443s00010, Vradi11g09850, Vradi01g02690, Vradi09g05920, Vradi05g06130, Vradi03g07350, Vradi0179s00160, Vradi07g22640,
Vradi03g09990, Vradi08g09310, Vradi05g09740, Vradi07g26250, Vradi06g06310, Vradi08g17840, Vradi01g13070, Vradi01g00670, Vradi06g07590, Vradi01g08530, Vradi01g02780, Vradi01g06920, Vradi0083s00830, Vradi08g21770, Vradi08g10240, Vradi07g07670, Vradi04g02950, Vradi07g09860, Vradi04g01620, Vradi09g07530, Vradi03g10170, Vradi02g12530, Vradi09g03650, Vradi02g02990, Vradi10g07320,
Vradi0111s00210, Vradi07g09360, Vradi01g10600, Vradi0091s00170, Vradi07g30710, Vradi11g11670, Vradi02g00840, Vradi04g05890, Vradi0349s00050, Vradi07g04190, Vradi08g16760, Vradi10g11850, Vradi06g04580, Vradi11g11600, Vradi01g06460, Vradi11g01580, Vradi07g30400, Vradi01g13160, Vradi0351s00040, Vradi0215s00330, Vradi04g07580, Vradi08g07980, Vradi07g29450, Vradi0179s00240, Vradi06g03220,
Vradi05g06540, Vradi02g01420, Vradi02g12660, Vradi03g01690, Vradi0349s00020, Vradi09g03640, Vradi08g20200, Vradi05g02400, Vradi0349s00070, Vradi05g08630, Vradi05g08710, Vradi07g14110, Vradi08g00870, Vradi10g05460, Vradi10g09510, Vradi10g02730, Vradi08g12250, Vradi05g08530, Vradi05g11480, Vradi10g05990, Vradi06g00160, Vradi07g29710, Vradi08g04860, Vradi05g16880, Vradi07g10190,
Vradi03g06620, Vradi05g16370, Vradi0154s00460, Vradi07g05910, Vradi09g04070, Vradi05g06050, Vradi03g04950, Vradi07g26400, Vradi09g00170, Vradi0214s00110, Vradi10g09630, Vradi04g04070, Vradi02g12520, Vradi05g13640, Vradi02g11440, Vradi06g14600, Vradi0007s00170, Vradi09g05980, Vradi09g06060, Vradi08g10090, Vradi02g00790, Vradi04g09530, Vradi08g08420, Vradi07g30230, Vradi01g06080,
Vradi07g29880, Vradi04g06880, Vradi04g02870, Vradi04g08930, Vradi0195s00060, Vradi02g03380, Vradi0007s00500, Vradi07g11640, Vradi0339s00060, Vradi05g18800, Vradi02g03210, Vradi10g07100, Vradi07g23940, Vradi10g05670, Vradi07g15830, Vradi01g14460, Vradi05g12660, Vradi05g07150, Vradi06g08730, Vradi0273s00160, Vradi0234s00090, Vradi11g02540, Vradi03g08280, Vradi0007s02310, Vradi02g14550,
Vradi07g01250, Vradi07g24000, Vradi08g08300, Vradi0393s00020, Vradi07g15700, Vradi03g06420, Vradi07g10440, Vradi05g09920, Vradi02g00490, Vradi08g22820, Vradi08g06000, Vradi0043s00230, Vradi11g00170, Vradi03g00800, Vradi0073s00110, Vradi07g26860, Vradi0189s00040, Vradi10g08000, Vradi02g07990, Vradi07g25290, Vradi09g00110, Vradi06g09000, Vradi01g05710, Vradi01g01050, Vradi10g07670,
Vradi06g04340, Vradi06g07910, Vradi05g07160, Vradi0158s00230, Vradi11g07250, Vradi08g03210, Vradi07g02760, Vradi10g02130, Vradi06g02800, Vradi06g04670, Vradi05g14450, Vradi02g07560, Vradi07g25640, Vradi01g05370, Vradi06g16770, Vradi06g15760, Vradi08g21830, Vradi0134s00070, Vradi07g14200, Vradi03g05700, Vradi05g00870, Vradi06g01980, Vradi08g21570, Vradi08g06130, Vradi0301s00140,
Vradi06g05050, Vradi06g01930, Vradi06g06800, Vradi01g06550, Vradi07g02860, Vradi07g08490, Vradi07g00990, Vradi06g11200, Vradi08g14300, Vradi10g00320, Vradi05g22410, Vradi05g02240, Vradi08g08740, Vradi08g05490, Vradi0209s00110, Vradi01g01480, Vradi1096s00010, Vradi10g00940, Vradi08g11100, Vradi0209s00020, Vradi07g31040, Vradi07g24040, Vradi0292s00120, Vradi11g04730, Vradi02g01260,
Vradi05g23540, Vradi11g00420, Vradi03g06140, Vradi01g02610, Vradi0133s00040, Vradi10g12960, Vradi08g16710, Vradi04g09110, Vradi0147s00080, Vradi07g00490, Vradi05g21230, Vradi05g21750, Vradi11g11810, Vradi07g16280, Vradi06g02080, Vradi07g16470, Vradi07g23510, Vradi09g06430, Vradi07g08980, Vradi06g04220, Vradi05g16190, Vradi08g22870, Vradi08g08750, Vradi11g11150, Vradi08g11920,
Vradi11g11140, Vradi06g09080, Vradi0023s00890, Vradi0154s00180, Vradi05g12030, Vradi03g06640, Vradi0190s00020, Vradi05g09480, Vradi0363s00080, Vradi07g00970, Vradi08g09580, Vradi04g00930, Vradi0294s00100, Vradi09g00310, Vradi04g07250, Vradi03g09730, Vradi02g11460, Vradi09g02540, Vradi0216s00040, Vradi04g11570, Vradi01g02850, Vradi05g08160, Vradi07g22720, Vradi10g04060, Vradi04g07370,
Vradi07g08080, Vradi11g05460, Vradi07g24900, Vradi04g07390, Vradi0070s00230, Vradi0223s00210, Vradi05g08900, Vradi09g01300, Vradi02g04410, Vradi0083s01010, Vradi10g10670, Vradi05g10460, Vradi05g04630, Vradi03g00100, Vradi05g12880, Vradi06g13620, Vradi07g16580, Vradi05g01980, Vradi01g01380, Vradi08g19020, Vradi08g22580, Vradi08g21340, Vradi08g15380, Vradi05g08760, Vradi04g03590,
Vradi07g27870, Vradi01g13980, Vradi10g09990, Vradi05g21040, Vradi0023s00710, Vradi02g08620, Vradi07g16450, Vradi07g17680, Vradi02g04290, Vradi07g27340, Vradi08g08520, Vradi10g11420, Vradi0343s00030, Vradi02g11480, Vradi05g09500, Vradi04g04930, Vradi08g20990, Vradi0007s02610, Vradi07g00740, Vradi04g09610, Vradi07g09340, Vradi0228s00220, Vradi08g04260, Vradi03g04320, Vradi03g01880,
Vradi0450s00090, Vradi01g11060, Vradi09g08280, Vradi10g11770, Vradi06g10590, Vradi09g07690, Vradi09g04420, Vradi0179s00450, Vradi06g03380, Vradi09g02220, Vradi07g23760, Vradi05g12630, Vradi02g12930, Vradi01g08900, Vradi0155s00020, Vradi07g10200, Vradi09g09920, Vradi04g02180, Vradi04g02500, Vradi06g16990, Vradi06g04120, Vradi11g04400, Vradi08g18790, Vradi05g20050, Vradi11g07010,
Vradi08g00780, Vradi07g05510, Vradi10g10980, Vradi07g02840, Vradi06g00210, Vradi05g21130, Vradi06g05700, Vradi07g19320, Vradi05g09280, Vradi09g01050, Vradi01g14540, Vradi0083s00140, Vradi11g02620, Vradi07g29370, Vradi04g03610, Vradi01g14580, Vradi10g03780, Vradi11g09190, Vradi09g02130, Vradi03g01790, Vradi02g11140, Vradi06g06320, Vradi08g20790, Vradi04g07540, Vradi07g26010,
Vradi07g02290, Vradi0100s00260, Vradi07g22980, Vradi05g10510, Vradi10g04420, Vradi02g03710, Vradi04g08940, Vradi0394s00090, Vradi1079s00010, Vradi10g05620, Vradi05g22430, Vradi05g04430, Vradi07g30170, Vradi02g13170, Vradi07g10220, Vradi05g13940, Vradi05g12730, Vradi02g10790, Vradi02g11880, Vradi04g09200, Vradi05g03540, Vradi0146s00040, Vradi07g02170, Vradi02g13800, Vradi05g14010,
Vradi05g10830, Vradi0324s00050, Vradi10g05000, Vradi03g07880, Vradi05g13800, Vradi06g07830, Vradi0043s00140, Vradi0146s00030, Vradi08g09920, Vradi07g20720, Vradi05g22370, Vradi07g18530, Vradi02g11300, Vradi04g04480, Vradi05g03630, Vradi04g02400, Vradi0170s00110, Vradi02g02390, Vradi02g07950, Vradi03g04530, Vradi07g14640, Vradi10g01420, Vradi07g16620, Vradi04g11330, Vradi07g14680,
Vradi08g08330, Vradi03g10250, Vradi08g18610, Vradi07g05740, Vradi02g11220, Vradi11g11190, Vradi10g04830, Vradi01g01910, Vradi0108s00080, Vradi03g10280, Vradi08g02140, Vradi07g15100, Vradi0441s00050, Vradi05g03480, Vradi0190s00340, Vradi09g06240, Vradi05g03790, Vradi01g03600, Vradi07g07720, Vradi05g22280, Vradi0183s00290, Vradi07g01060, Vradi0007s00240, Vradi08g04040, Vradi08g16480,
Vradi03g07830, Vradi05g01100, Vradi0073s00200, Vradi11g00030, Vradi07g04060, Vradi0070s00490, Vradi05g19300, Vradi01g07920, Vradi0246s00260, Vradi08g07050, Vradi01g07130, Vradi04g01770, Vradi08g20620, Vradi04g03770, Vradi04g04120, Vradi04g10640, Vradi05g13370, Vradi10g03950, Vradi05g20480, Vradi0048s00820, Vradi0153s00380, Vradi05g14280, Vradi03g08420, Vradi05g18160, Vradi0215s00050,
Vradi09g02030, Vradi05g21820, Vradi03g07690, Vradi11g08050, Vradi05g02250, Vradi10g07610, Vradi06g07820, Vradi02g01710, Vradi07g17610, Vradi03g02680, Vradi08g11450, Vradi07g08210, Vradi07g11480, Vradi01g13400, Vradi08g17750, Vradi04g10110, Vradi04g09340, Vradi04g01410, Vradi07g22660, Vradi07g09370, Vradi11g04240, Vradi07g02380, Vradi06g07100, Vradi07g21690, Vradi05g09310,
Vradi05g17270, Vradi07g19790, Vradi10g10580, Vradi02g01020, Vradi07g19440, Vradi0051s00070, Vradi05g22030, Vradi03g07640, Vradi02g03530, Vradi11g03620, Vradi08g05020, Vradi07g12670, Vradi0234s00020, Vradi0268s00110, Vradi08g01740, Vradi0252s00020, Vradi0360s00090, Vradi02g07830, Vradi02g05040, Vradi07g08320, Vradi07g02730, Vradi0184s00080, Vradi07g28530, Vradi07g04940, Vradi02g08280,
Vradi0007s02140, Vradi05g00770, Vradi0273s00080, Vradi02g03670, Vradi07g06400, Vradi09g09550, Vradi07g04580, Vradi0198s00020, Vradi07g03520, Vradi02g04700, Vradi08g22890, Vradi10g02000, Vradi11g05300, Vradi07g26910, Vradi06g15700, Vradi07g21750, Vradi02g09460, Vradi02g07530, Vradi07g13560, Vradi0310s00020, Vradi07g24140, Vradi10g10460, Vradi01g14650, Vradi05g21240, Vradi08g14730,
Vradi11g07370, Vradi07g07930, Vradi03g05530, Vradi07g29410, Vradi05g23050, Vradi0147s00040, Vradi06g04750, Vradi07g25140, Vradi07g12490, Vradi03g00470, Vradi04g06320, Vradi07g01350, Vradi0171s00240, Vradi02g03460, Vradi07g05640, Vradi07g04800, Vradi07g24020, Vradi01g06670, Vradi05g05540, Vradi05g08090, Vradi04g08400, Vradi11g10430, Vradi10g13330, Vradi02g04540, Vradi03g06360,
Vradi01g06580, Vradi05g17120, Vradi08g07590, Vradi0370s00010, Vradi05g01000, Vradi06g08030, Vradi04g08920, Vradi02g10710, Vradi03g06230, Vradi07g13770, Vradi05g00920, Vradi02g03790, Vradi07g07310, Vradi04g02150, Vradi0270s00070, Vradi05g18490, Vradi06g06570, Vradi06g15740, Vradi0007s00580, Vradi01g13660, Vradi0137s00210, Vradi07g25300, Vradi08g04470, Vradi01g06390, Vradi05g04190,
Vradi06g08220, Vradi0007s00850, Vradi05g10200, Vradi01g10640, Vradi02g13600, Vradi07g16260, Vradi03g06990, Vradi05g21530, Vradi11g08870, Vradi05g16640, Vradi07g09970, Vradi08g12430, Vradi0303s00130, Vradi07g20320, Vradi04g11560, Vradi09g06350, Vradi0048s00590, Vradi05g16930, Vradi07g25600, Vradi01g00430, Vradi08g16250, Vradi06g05600, Vradi05g00370, Vradi02g12710, Vradi06g00910,
Vradi10g02570, Vradi11g09480, Vradi05g08140, Vradi08g06570, Vradi0133s00260, Vradi0176s00060, Vradi02g00460, Vradi06g14130, Vradi03g07190, Vradi05g15060, Vradi02g12240, Vradi08g08580, Vradi07g31090, Vradi06g08210, Vradi08g21160, Vradi07g04240, Vradi01g03450, Vradi04g06680, Vradi04g06250, Vradi08g09830, Vradi08g13880, Vradi11g11080, Vradi07g21710, Vradi05g12550, Vradi06g16660,
Vradi10g12700, Vradi0160s00020, Vradi07g06950, Vradi07g13530, Vradi07g14330, Vradi03g02390, Vradi10g02580, Vradi08g13710, Vradi11g10740, Vradi01g05650, Vradi07g26630, Vradi05g09360, Vradi03g00440, Vradi08g11990, Vradi08g14710, Vradi0129s00080, Vradi08g12630, Vradi05g22200, Vradi09g03910, Vradi08g21280, Vradi08g11440, Vradi05g06120, Vradi07g22750, Vradi10g08460, Vradi05g07020,
Vradi0201s00150, Vradi0264s00220, Vradi01g14550, Vradi05g05640, Vradi05g13420, Vradi03g09120, Vradi04g04640, Vradi08g12920, Vradi01g01340, Vradi08g12740, Vradi0234s00060, Vradi06g07960, Vradi08g08370, Vradi06g07050, Vradi01g13640, Vradi0007s01300, Vradi01g09510, Vradi07g24160, Vradi0179s00040, Vradi0332s00250, Vradi11g00540, Vradi11g02790, Vradi09g04960, Vradi01g05200, Vradi04g07510,
Vradi04g09500, Vradi10g05220, Vradi06g01890, Vradi07g23260, Vradi02g06470, Vradi07g11380, Vradi05g02720, Vradi05g02670, Vradi10g11570, Vradi08g15520, Vradi08g00340, Vradi06g15320, Vradi02g08980, Vradi07g19850, Vradi07g24510, Vradi02g02070, Vradi06g06770, Vradi09g09010, Vradi01g03210, Vradi0083s00090, Vradi10g11050, Vradi01g00590, Vradi0158s00510, Vradi01g14570, Vradi06g00310,
Vradi05g19490, Vradi10g07090, Vradi03g07030, Vradi08g23090, Vradi09g04320, Vradi0195s00010, Vradi01g02490, Vradi06g05430, Vradi02g07720, Vradi07g23280, Vradi05g22820, Vradi0043s00380, Vradi02g04360, Vradi02g00470, Vradi05g18440, Vradi06g12670, Vradi05g19000, Vradi05g14810, Vradi07g23220, Vradi02g05220, Vradi05g04640, Vradi10g03160, Vradi07g18660, Vradi08g14130, Vradi07g16870,
Vradi07g19170, Vradi06g07870, Vradi0051s00630, Vradi07g26280, Vradi01g12590, Vradi0438s00030, Vradi0158s00280, Vradi09g05020, Vradi01g09210, Vradi11g08730, Vradi07g10400, Vradi10g07990, Vradi06g11720, Vradi08g01850, Vradi09g02840, Vradi01g10440, Vradi0234s00360, Vradi0100s00590, Vradi06g09160, Vradi03g05080, Vradi05g05990, Vradi0048s00790, Vradi08g09240, Vradi02g06050, Vradi07g12770,
Vradi04g02540, Vradi0360s00030, Vradi11g03800, Vradi11g02590, Vradi03g05320, Vradi0100s00330, Vradi08g17340, Vradi07g14910, Vradi03g07260, Vradi05g17170, Vradi07g28340, Vradi05g16570, Vradi10g06620, Vradi10g12660, Vradi05g04420, Vradi03g00640, Vradi11g09290, Vradi09g00700, Vradi08g02130, Vradi04g07690, Vradi04g07040, Vradi07g20610, Vradi05g09860, Vradi07g06030, Vradi09g05840,
Vradi07g04660, Vradi0223s00030, Vradi09g04520, Vradi04g06630, Vradi07g12030, Vradi07g14290, Vradi09g00230, Vradi01g06910, Vradi0351s00080, Vradi03g04790, Vradi05g16410, Vradi0007s01620, Vradi03g06170, Vradi0207s00070, Vradi0048s00710, Vradi10g10160, Vradi0170s00090, Vradi01g08770, Vradi10g11490, Vradi05g06430, Vradi10g02600, Vradi11g00160, Vradi0154s00300, Vradi05g08490, Vradi0154s00020,
Vradi0100s00210, Vradi05g20740, Vradi08g05370, Vradi01g01320, Vradi05g12490, Vradi03g07360, Vradi05g23020, Vradi06g06060, Vradi07g07690, Vradi08g22560, Vradi07g08010, Vradi04g08200, Vradi04g03070, Vradi0432s00010, Vradi0350s00010, Vradi0201s00100, Vradi04g07570, Vradi04g03900, Vradi11g13350, Vradi0385s00060, Vradi07g29980, Vradi08g16390, Vradi04g01020, Vradi02g10360, Vradi05g04760,
Vradi08g09440, Vradi05g13040, Vradi07g22800, Vradi08g12650, Vradi01g09170, Vradi05g17370, Vradi11g10090, Vradi07g14940, Vradi06g13870, Vradi08g20090, Vradi09g02810, Vradi08g18420, Vradi0371s00020, Vradi07g11710, Vradi05g12570, Vradi06g09910, Vradi02g01740, Vradi03g02280, Vradi04g07640, Vradi07g22510, Vradi04g07800, Vradi05g13990, Vradi03g02410, Vradi08g02630, Vradi07g00780,
Vradi0007s02270, Vradi07g00050, Vradi07g15610, Vradi07g14000, Vradi07g06290, Vradi08g22160, Vradi06g00150, Vradi07g27740, Vradi05g08670, Vradi05g15000, Vradi0158s00410, Vradi08g07440, Vradi08g16580, Vradi0208s00080, Vradi09g06340, Vradi02g00900, Vradi03g07200, Vradi09g02640, Vradi02g02000, Vradi06g10630, Vradi0007s01850, Vradi03g07040, Vradi07g14750, Vradi07g18770, Vradi08g03890,
Vradi06g09450, Vradi09g01490, Vradi11g01940, Vradi08g08600, Vradi08g20600, Vradi06g01920, Vradi05g03670, Vradi07g12250, Vradi04g05490, Vradi08g14570, Vradi09g05110, Vradi11g05290, Vradi02g11360, Vradi08g13100, Vradi07g06740, Vradi04g11000, Vradi05g15910, Vradi05g05750, Vradi0324s00030, Vradi05g14920, Vradi04g08810, Vradi10g09140, Vradi08g20120, Vradi11g11950, Vradi07g26740,
Vradi08g01450, Vradi02g00050, Vradi0048s00740, Vradi05g10700, Vradi04g07260, Vradi04g00720, Vradi0239s00010, Vradi05g22300, Vradi07g24670, Vradi07g30040, Vradi07g02460, Vradi0146s00210, Vradi07g05720, Vradi04g03720, Vradi0133s00060, Vradi07g06780, Vradi0215s00260, Vradi02g04450, Vradi07g29140, Vradi08g09070, Vradi08g21870, Vradi07g20780, Vradi09g06490, Vradi08g15590, Vradi04g02480,
Vradi06g00250, Vradi0134s00230, Vradi02g02500, Vradi05g11320, Vradi09g03810, Vradi04g11150, Vradi08g08540, Vradi02g08060, Vradi07g22630, Vradi10g06960, Vradi04g07950, Vradi0083s00260, Vradi05g22310, Vradi02g12290, Vradi11g00510, Vradi0234s00350, Vradi11g04130, Vradi05g14940, Vradi06g12390, Vradi07g02530, Vradi03g00370, Vradi0167s00250, Vradi08g06010, Vradi06g12600, Vradi08g02070,
Vradi0284s00040, Vradi11g09510, Vradi07g24410, Vradi07g08410, Vradi0161s00530, Vradi07g17930, Vradi07g04590, Vradi04g05750, Vradi01g00690, Vradi01g03890, Vradi05g02980, Vradi08g10150, Vradi07g02950, Vradi10g10420, Vradi0043s00760, Vradi06g16430, Vradi0122s00250, Vradi0187s00120, Vradi07g20560, Vradi05g01500, Vradi0442s00010, Vradi05g01810, Vradi03g05010, Vradi05g15080, Vradi06g09600,
Vradi08g01520, Vradi08g22470, Vradi05g10900, Vradi07g14570, Vradi04g07660, Vradi02g04850, Vradi07g29610, Vradi01g11170, Vradi11g06310, Vradi06g12910, Vradi06g12570, Vradi07g09490, Vradi0215s00070, Vradi0083s00940, Vradi07g00430, Vradi07g01160, Vradi08g09880, Vradi07g18860, Vradi02g09630, Vradi06g10010, Vradi07g26380, Vradi08g08210, Vradi04g02650, Vradi10g02650, Vradi08g02460,
Vradi03g00680, Vradi06g01780, Vradi0007s01730, Vradi10g02450, Vradi01g02030, Vradi02g07390, Vradi06g09430, Vradi01g04530, Vradi01g09600, Vradi05g22500, Vradi03g10270, Vradi07g03530, Vradi09g03450, Vradi04g11090, Vradi0300s00010, Vradi0184s00120, Vradi05g08320, Vradi0222s00010, Vradi07g02960, Vradi08g12620, Vradi11g01890, Vradi10g03440, Vradi08g21790, Vradi05g16400, Vradi0147s00190
